# Carbohydrate metabolism > starch metabolism > degradation > hydrolysis and phosphorolysis > plastidial alpha-glucan phosphorylase

Organism: Capsicum annuum
Source: MapMan bin assignment (PLAZA 5.0)

Genes assigned to this bin (2):
- CAN.G1340.1
- CAN.G155.10

Identifier: 3.2.3.3.4
Parent bin: Carbohydrate metabolism > starch metabolism > degradation > hydrolysis and phosphorolysis
